Transport, Outer Membrane Porin in Thermodesulfatator atlanticus DSM 21156
Subsystem of EMBL GEMs Thermodesulfatator atlanticus DSM 21156, a genome-scale metabolic model of Thermodesulfatator atlanticus DSM 21156. It holds 44 reactions and 1 gene.
The model file names no subsystems; reactions are grouped by the subsystem or pathway that their identifiers have in BiGG, VMH, KEGG or MetaCyc, so a group may be only a fragment of its pathway.

1. LalaDgluMdap (tripeptide) transport via diffusion (extracellular to periplasm) (3PEPTtex)
   L-alanine-D-glutamate-meso-2,6-diaminoheptanedioate [extracellular space] <=> L-alanine-D-glutamate-meso-2,6-diaminoheptanedioate [periplasm]

2. Acetate transport via diffusion (extracellular to periplasm) (ACtex)
   Acetate [extracellular space] <=> Acetate [periplasm]
   Genes: WP_084677611.1

3. D-alanyl-D-alanine (DalaDala) transport via diffusion (extracellular to periplasm) (ALAALAtex)
   D-Alanyl-D-alanine [extracellular space] <=> D-Alanyl-D-alanine [periplasm]

4. L-aspartate transport via diffusion (extracellular to periplasm) (ASPtex)
   L-Aspartate [extracellular space] <=> L-Aspartate [periplasm]

5. Butyrate transport via diffusion (extracellular to periplasm) (BUTtex)
   Butyrate (n-C4:0) [extracellular space] <=> Butyrate (n-C4:0) [periplasm]
   Genes: WP_084677611.1

6. Calcium (Ca+2) transport via diffusion (extracellular to periplasm) (CA2tex), EC 3.6.3.8
   Calcium [extracellular space] <=> Calcium [periplasm]
   Genes: WP_084677611.1

7. Cadmium (Cd+2) transport via diffusion (extracellular to periplasm) (CD2tex)
   Cadmium [extracellular space] <=> Cadmium [periplasm]
   Genes: WP_084677611.1

8. Chloride (Cl-1) transport via diffusion (extracellular to periplasm) (CLtex)
   Chloride [extracellular space] <=> Chloride [periplasm]
   Genes: WP_084677611.1

9. CO2 transport via diffusion (extracellular to periplasm) (CO2tex)
   CO2 [extracellular space] <=> CO2 [periplasm]
   Genes: WP_084677611.1

10. Cobalt (Co+2) transport via diffusion (extracellular to periplasm) (COBALT2tex)
   Co2+ [extracellular space] <=> Co2+ [periplasm]
   Genes: WP_084677611.1

11. Copper (Cu+2) transport via diffusion (extracellular to periplasm) (CU2tex)
   Cu2+ [extracellular space] <=> Cu2+ [periplasm]
   Genes: WP_084677611.1

12. Decanoate transport via diffusion (extracellular to periplasm) (DCAtex)
   Decanoate (n-C10:0) [extracellular space] <=> Decanoate (n-C10:0) [periplasm]

13. Ethanol transport via diffusion (extracellular to periplasm) (ETOHtex)
   Ethanol [extracellular space] <=> Ethanol [periplasm]
   Genes: WP_084677611.1

14. Iron (II) transport via diffusion (extracellular to periplasm) (FE2tex)
   Fe2+ [extracellular space] <=> Fe2+ [periplasm]
   Genes: WP_084677611.1

15. Glycero-3-phosphoethanolamine transport via diffusion (extracellular to periplasm) (G3PEtex)
   Sn-Glycero-3-phosphoethanolamine [extracellular space] <=> Sn-Glycero-3-phosphoethanolamine [periplasm]

16. D-glucuronat transport via diffusion (extracellular to periplasm) (GLCURtex)
   D-Glucuronate [extracellular space] <=> D-Glucuronate [periplasm]
   Genes: WP_084677611.1

17. Glycerol transport via diffusion (extracellular to periplasm) (GLYCtex)
   Glycerol [extracellular space] <=> Glycerol [periplasm]
   Genes: WP_084677611.1

18. Glutathione transport via diffusion (extracellular to periplasm) (GTHRDtex)
   Reduced glutathione [extracellular space] <=> Reduced glutathione [periplasm]

19. H2O transport via diffusion (extracellular to periplasm) (H2Otex)
   H2O [extracellular space] <=> H2O [periplasm]
   Genes: WP_084677611.1 (can also be spontaneous)

20. H2s transport via diffusion (extracellular to periplasm) (H2Stex)
   Hydrogen sulfide [extracellular space] <=> Hydrogen sulfide [periplasm]

21. Hydrogen transport via diffusion (extracellular to periplasm) (H2tex)
   H2 [extracellular space] <=> H2 [periplasm]
   Genes: WP_084677611.1

22. Mercury (Hg+2) transport via diffusion (extracellular to periplasm) (HG2tex)
   Hg2+ [extracellular space] <=> Hg2+ [periplasm]

23. Proton transport via diffusion (extracellular to periplasm) (Htex)
   H+ [extracellular space] <=> H+ [periplasm]
   Genes: WP_084677611.1

24. L-isoleucine transport via diffusion (extracellular to periplasm) (ILEtex)
   L-Isoleucine [extracellular space] <=> L-Isoleucine [periplasm]
   Genes: WP_084677611.1

25. Potassium transport via diffusion (extracellular to periplasm) (Ktex)
   Potassium [extracellular space] <=> Potassium [periplasm]
   Genes: WP_084677611.1

26. L-leucine transport via diffusion (extracellular to periplasm) (LEUtex)
   L-Leucine [extracellular space] <=> L-Leucine [periplasm]
   Genes: WP_084677611.1

27. Methanol transport via diffusion (extracellular to periplasm) (MEOHtex)
   Methanol [extracellular space] <=> Methanol [periplasm]
   Genes: WP_084677611.1

28. L-methionine transport via diffusion (extracellular to periplasm) (METtex)
   L-Methionine [extracellular space] <=> L-Methionine [periplasm]

29. Magnesium (Mg+2) transport via diffusion (extracellular to periplasm) (MG2tex)
   Magnesium [extracellular space] <=> Magnesium [periplasm]
   Genes: WP_084677611.1

30. Manganese (Mn+2) transport via diffusion (extracellular to periplasm) (MNtex)
   Mn2+ [extracellular space] <=> Mn2+ [periplasm]
   Genes: WP_084677611.1

31. Sodium transport via diffusion (extracellular to periplasm) (NAtex)
   Sodium [extracellular space] <=> Sodium [periplasm]
   Genes: WP_084677611.1

32. Ammonia transport via diffusion (extracellular to periplasm) (NH4tex)
   Ammonium [extracellular space] <=> Ammonium [periplasm]
   Genes: WP_084677611.1 (can also be spontaneous)

33. Nickel transport via diffusion (extracellular to periplasm) (NI2tex)
   Nickel [extracellular space] <=> Nickel [periplasm]
   Genes: WP_084677611.1

34. Nitrite transport via diffusion (extracellular to periplasm) (NO2tex)
   Nitrite [extracellular space] <=> Nitrite [periplasm]
   Genes: WP_084677611.1

35. Nitrate transport via diffusion (extracellular to periplasm) (NO3tex)
   Nitrate [extracellular space] <=> Nitrate [periplasm]
   Genes: WP_084677611.1

36. Octanoate transport via diffusion (extracellular to periplasm) (OCTAtex)
   Octanoate (n-C8:0) [extracellular space] <=> Octanoate (n-C8:0) [periplasm]

37. Phosphate transport via diffusion (extracellular to periplasm) (PItex)
   Phosphate [extracellular space] <=> Phosphate [periplasm]
   Genes: WP_084677611.1

38. Propionate transport via diffusion (PPAtex)
   Propionate (n-C3:0) [extracellular space] <=> Propionate (n-C3:0) [periplasm]
   Genes: WP_084677611.1

39. Pyruvate transport via diffusion (extracellular to periplasm) (PYRtex)
   Pyruvate [extracellular space] <=> Pyruvate [periplasm]
   Genes: WP_084677611.1

40. Sulfite transport via diffusion (extracellular to periplasm) (SO3tex)
   Sulfite [extracellular space] <=> Sulfite [periplasm]
   Genes: WP_084677611.1

41. Sulfate transport via diffusion (extracellular to periplasm) (SO4tex)
   Sulfate [extracellular space] <=> Sulfate [periplasm]
   Genes: WP_084677611.1

42. Thiosulfate transport via diffusion (extracellular to periplasm) (TSULtex)
   Thiosulfate [extracellular space] <=> Thiosulfate [periplasm]
   Genes: WP_084677611.1

43. L-valine transport via diffusion (extracellular to periplasm) (VALtex)
   L-Valine [extracellular space] <=> L-Valine [periplasm]
   Genes: WP_084677611.1

44. Zinc (Zn+2) transport via diffusion (extracellular to periplasm) (Zn2tex)
   Zinc [extracellular space] <=> Zinc [periplasm]
   Genes: WP_084677611.1